MapMan bin: Protein biosynthesis > ribosome biogenesis > large ribosomal subunit (LSU) > LSU proteome > component RPL17
Species: Saccharum spontaneum
Database: MapMan bin assignment (PLAZA 5.0)
Identifier: 17.1.2.1.17
Parent bin: Protein biosynthesis > ribosome biogenesis > large ribosomal subunit (LSU) > LSU proteome

Genes assigned to this bin (9):
- Sspon.01G0032530-1A
- Sspon.01G0032530-2D
- Sspon.06G0002660-1A
- Sspon.06G0002660-2C
- Sspon.06G0002660-3D
- Sspon.06G0032910-1D
- Sspon.07G0011090-1A
- Sspon.07G0011090-1T
- Sspon.07G0011090-2D
